Endocytosis in Lachancea fermentati
Subsystem of ecModel_batch (Yeast-Species-GEMs, ec_Lachancea_fermentati_GEM), a genome-scale metabolic model of Lachancea fermentati. It holds 24 reactions and 2 genes.

- ATP + 1-phosphatidyl-1D-myo-inositol 4-phosphate (1-16:0, 2-16:1) => ADP + H+ + 1-phosphatidyl-1D-myo-inositol 4,5-bisphosphate (1-16:0, 2-16:1) in the nucleus. PI 4-P 5-kinase (1-16:0, 2-16:1), nucleus (EC 2.7.1.68), encoded by MSS4.
- ATP + 1-phosphatidyl-1D-myo-inositol 4-phosphate (1-16:1, 2-16:1) => ADP + H+ + 1-phosphatidyl-1D-myo-inositol 4,5-bisphosphate (1-16:1, 2-16:1) in the nucleus. PI 4-P 5-kinase (1-16:1, 2-16:1), nucleus (EC 2.7.1.68), encoded by MSS4.
- ATP + 1-phosphatidyl-1D-myo-inositol 4-phosphate (1-18:0, 2-16:1) => ADP + H+ + 1-phosphatidyl-1D-myo-inositol 4,5-bisphosphate (1-18:0, 2-16:1) in the nucleus. PI 4-P 5-kinase (1-18:0, 2-16:1), nucleus (EC 2.7.1.68), encoded by MSS4.
- ATP + 1-phosphatidyl-1D-myo-inositol 4-phosphate (1-18:1, 2-16:1) => ADP + H+ + 1-phosphatidyl-1D-myo-inositol 4,5-bisphosphate (1-18:1, 2-16:1) in the nucleus. PI 4-P 5-kinase (1-18:1, 2-16:1), nucleus (EC 2.7.1.68), encoded by MSS4.
- ATP + 1-phosphatidyl-1D-myo-inositol 4-phosphate (1-16:0, 2-18:1) => ADP + H+ + 1-phosphatidyl-1D-myo-inositol 4,5-bisphosphate (1-16:0, 2-18:1) in the nucleus. PI 4-P 5-kinase (1-16:0, 2-18:1), nucleus (EC 2.7.1.68), encoded by MSS4.
- ATP + 1-phosphatidyl-1D-myo-inositol 4-phosphate (1-16:1, 2-18:1) => ADP + H+ + 1-phosphatidyl-1D-myo-inositol 4,5-bisphosphate (1-16:1, 2-18:1) in the nucleus. PI 4-P 5-kinase (1-16:1, 2-18:1), nucleus (EC 2.7.1.68), encoded by MSS4.
- ATP + 1-phosphatidyl-1D-myo-inositol 4-phosphate (1-18:0, 2-18:1) => ADP + H+ + 1-phosphatidyl-1D-myo-inositol 4,5-bisphosphate (1-18:0, 2-18:1) in the nucleus. PI 4-P 5-kinase (1-18:0, 2-18:1), nucleus (EC 2.7.1.68), encoded by MSS4.
- ATP + 1-phosphatidyl-1D-myo-inositol 4-phosphate (1-18:1, 2-18:1) => ADP + H+ + 1-phosphatidyl-1D-myo-inositol 4,5-bisphosphate (1-18:1, 2-18:1) in the nucleus. PI 4-P 5-kinase (1-18:1, 2-18:1), nucleus (EC 2.7.1.68), encoded by MSS4.
- ATP + 1-phosphatidyl-1D-myo-inositol 4-phosphate (1-16:0, 2-16:1) => H+ + ADP + 1-phosphatidyl-1D-myo-inositol 4,5-bisphosphate (1-16:0, 2-16:1) in the cell envelope. PI 4-P 5-kinase (1-16:0, 2-16:1), cell envelope (EC 2.7.1.68), encoded by MSS4.
- ATP + 1-phosphatidyl-1D-myo-inositol 4-phosphate (1-16:1, 2-16:1) => H+ + ADP + 1-phosphatidyl-1D-myo-inositol 4,5-bisphosphate (1-16:1, 2-16:1) in the cell envelope. PI 4-P 5-kinase (1-16:1, 2-16:1), cell envelope (EC 2.7.1.68), encoded by MSS4.
- ATP + 1-phosphatidyl-1D-myo-inositol 4-phosphate (1-18:0, 2-16:1) => H+ + ADP + 1-phosphatidyl-1D-myo-inositol 4,5-bisphosphate (1-18:0, 2-16:1) in the cell envelope. PI 4-P 5-kinase (1-18:0, 2-16:1), cell envelope (EC 2.7.1.68), encoded by MSS4.
- ATP + 1-phosphatidyl-1D-myo-inositol 4-phosphate (1-18:1, 2-16:1) => H+ + ADP + 1-phosphatidyl-1D-myo-inositol 4,5-bisphosphate (1-18:1, 2-16:1) in the cell envelope. PI 4-P 5-kinase (1-18:1, 2-16:1), cell envelope (EC 2.7.1.68), encoded by MSS4.
- ATP + 1-phosphatidyl-1D-myo-inositol 4-phosphate (1-16:0, 2-18:1) => H+ + ADP + 1-phosphatidyl-1D-myo-inositol 4,5-bisphosphate (1-16:0, 2-18:1) in the cell envelope. PI 4-P 5-kinase (1-16:0, 2-18:1), cell envelope (EC 2.7.1.68), encoded by MSS4.
- ATP + 1-phosphatidyl-1D-myo-inositol 4-phosphate (1-16:1, 2-18:1) => H+ + ADP + 1-phosphatidyl-1D-myo-inositol 4,5-bisphosphate (1-16:1, 2-18:1) in the cell envelope. PI 4-P 5-kinase (1-16:1, 2-18:1), cell envelope (EC 2.7.1.68), encoded by MSS4.
- ATP + 1-phosphatidyl-1D-myo-inositol 4-phosphate (1-18:0, 2-18:1) => H+ + ADP + 1-phosphatidyl-1D-myo-inositol 4,5-bisphosphate (1-18:0, 2-18:1) in the cell envelope. PI 4-P 5-kinase (1-18:0, 2-18:1), cell envelope (EC 2.7.1.68), encoded by MSS4.
- ATP + 1-phosphatidyl-1D-myo-inositol 4-phosphate (1-18:1, 2-18:1) => H+ + ADP + 1-phosphatidyl-1D-myo-inositol 4,5-bisphosphate (1-18:1, 2-18:1) in the cell envelope. PI 4-P 5-kinase (1-18:1, 2-18:1), cell envelope (EC 2.7.1.68), encoded by MSS4.
- phosphatidylcholine (1-16:0, 2-16:1) [cell envelope] + H2O [cell envelope] + 0.00029869 prot_A0A1G4M8R1 [cytoplasm] => choline [cell envelope] + H+ [cell envelope] + phosphatidate (1-16:0, 2-16:1) [cell envelope]. PC phospholipase D (1-16:0, 2-16:1), cell envelope (No1), encoded by SPO14.
- H2O [cell envelope] + phosphatidylcholine (1-16:1, 2-16:1) [cell envelope] + 0.00029869 prot_A0A1G4M8R1 [cytoplasm] => choline [cell envelope] + H+ [cell envelope] + phosphatidate (1-16:1, 2-16:1) [cell envelope]. PC phospholipase D (1-16:1, 2-16:1), cell envelope (No1), encoded by SPO14.
- H2O [cell envelope] + phosphatidylcholine (1-18:0, 2-16:1) [cell envelope] + 0.00029869 prot_A0A1G4M8R1 [cytoplasm] => choline [cell envelope] + H+ [cell envelope] + phosphatidate (1-18:0, 2-16:1) [cell envelope]. PC phospholipase D (1-18:0, 2-16:1), cell envelope (No1), encoded by SPO14.
- H2O [cell envelope] + phosphatidylcholine (1-18:1, 2-16:1) [cell envelope] + 0.00029869 prot_A0A1G4M8R1 [cytoplasm] => choline [cell envelope] + H+ [cell envelope] + phosphatidate (1-18:1, 2-16:1) [cell envelope]. PC phospholipase D (1-18:1, 2-16:1), cell envelope (No1), encoded by SPO14.
- H2O [cell envelope] + phosphatidylcholine (1-16:0, 2-18:1) [cell envelope] + 0.00029869 prot_A0A1G4M8R1 [cytoplasm] => choline [cell envelope] + H+ [cell envelope] + phosphatidate (1-16:0, 2-18:1) [cell envelope]. PC phospholipase D (1-16:0, 2-18:1), cell envelope (No1), encoded by SPO14.
- H2O [cell envelope] + phosphatidylcholine (1-16:1, 2-18:1) [cell envelope] + 0.00029869 prot_A0A1G4M8R1 [cytoplasm] => choline [cell envelope] + H+ [cell envelope] + phosphatidate (1-16:1, 2-18:1) [cell envelope]. PC phospholipase D (1-16:1, 2-18:1), cell envelope (No1), encoded by SPO14.
- H2O [cell envelope] + phosphatidylcholine (1-18:0, 2-18:1) [cell envelope] + 0.00029869 prot_A0A1G4M8R1 [cytoplasm] => choline [cell envelope] + H+ [cell envelope] + phosphatidate (1-18:0, 2-18:1) [cell envelope]. PC phospholipase D (1-18:0, 2-18:1), cell envelope (No1), encoded by SPO14.
- H2O [cell envelope] + phosphatidylcholine (1-18:1, 2-18:1) [cell envelope] + 0.00029869 prot_A0A1G4M8R1 [cytoplasm] => choline [cell envelope] + H+ [cell envelope] + phosphatidate (1-18:1, 2-18:1) [cell envelope]. PC phospholipase D (1-18:1, 2-18:1), cell envelope (No1), encoded by SPO14.